A KEGG organism pathway
Organism: Thermus parvatiensis (Prokaryotes > Bacteria > Deinococcota > Thermus)
Derived from the reference map by orthology, which does not show that the pathway is active here.

[Reaction sequence 1]
(1) UMP <=> UDP. ATP + UMP <=> ADP + UDP (R00158, EC 2.7.4.22). Catalysed by uridylate kinase: pyrH (AV541_06425).
(2) UDP <=> UTP. ATP + UDP <=> ADP + UTP (R00156, EC 2.7.4.6). Catalysed by nucleoside-diphosphate kinase: AV541_10030.
(3) UTP => CTP. ATP + UTP + Ammonia <=> ADP + Orthophosphate + CTP (R00571, EC 6.3.4.2). Catalysed by CTP synthase: pyrG (AV541_03460). Alternatively: ATP + UTP + L-Glutamine + H2O <=> ADP + Orthophosphate + CTP + L-Glutamate (R00573, EC 6.3.4.2). Catalysed by CTP synthase: pyrG.
(4) CTP <=> CDP. ATP + CDP <=> ADP + CTP (R00570, EC 2.7.4.6). Catalysed by nucleoside-diphosphate kinase: AV541_10030.

[Reaction sequence 2 (genes listed for only part of it)]
(1) L-Glutamine => Carbamoyl phosphate. Reaction R00575. No gene is listed for this step.
(2) Carbamoyl phosphate => N-Carbamoyl-L-aspartate. Carbamoyl phosphate + L-Aspartate <=> Orthophosphate + N-Carbamoyl-L-aspartate (R01397, EC 2.1.3.2). Catalysed by aspartate carbamoyltransferase catalytic subunit: AV541_06835.
(3) N-Carbamoyl-L-aspartate <=> (S)-Dihydroorotate. (S)-Dihydroorotate + H2O <=> N-Carbamoyl-L-aspartate (R01993, EC 3.5.2.3). Catalysed by dihydroorotase: AV541_06845.
(4) (S)-Dihydroorotate <=> Orotate. (S)-Dihydroorotate + Quinone <=> Orotate + Hydroquinone (R01868, EC 1.3.5.2). Catalysed by dihydroorotate dehydrogenase: AV541_06855.
(5) Orotate + 5-Phospho-alpha-D-ribose 1-diphosphate <=> Orotidine 5'-phosphate. Orotidine 5'-phosphate + Diphosphate <=> Orotate + 5-Phospho-alpha-D-ribose 1-diphosphate (R01870, EC 2.4.2.10). Catalysed by orotate phosphoribosyltransferase: AV541_02055.
(6) Orotidine 5'-phosphate => UMP. Orotidine 5'-phosphate <=> UMP + CO2 (R00965, EC 4.1.1.23). Catalysed by orotidine-5'-phosphate decarboxylase: AV541_02050.

[Reaction sequence 3 (genes listed for only part of it)]
(1) UDP => dUDP. Reaction R02018. No gene is listed for this step.
(2) dUDP <=> dUTP. ATP + dUDP <=> ADP + dUTP (R02331, EC 2.7.4.6). Catalysed by nucleoside-diphosphate kinase: AV541_10030.
(3) dUTP => dUMP. Reaction R02100. No gene is listed for this step.
(4) dUMP => dTMP. 5,10-Methylenetetrahydrofolate + dUMP + NADPH + H+ <=> Tetrahydrofolate + dTMP + NADP+ (R06613, EC 2.1.1.148). Catalysed by thymidylate synthase (FAD): AV541_05280.
(5) dTMP => dTDP. ATP + dTMP <=> ADP + dTDP (R02094, EC 2.7.4.9). Catalysed by dTMP kinase: AV541_02735.
(6) dTDP <=> dTTP. ATP + dTDP <=> ADP + dTTP (R02093, EC 2.7.4.6). Catalysed by nucleoside-diphosphate kinase: AV541_10030.

[Further reactions]
- Uracil => UMP. UMP + Diphosphate <=> Uracil + 5-Phospho-alpha-D-ribose 1-diphosphate (R00966, EC 2.4.2.9). Catalysed by uracil phosphoribosyltransferase: upp (AV541_04175); pyrimidine operon attenuation protein / uracil phosphoribosyltransferase: AV541_06830.
- UMP => Uridine. UMP + H2O <=> Uridine + Orthophosphate (R00963, EC 3.1.3.5). Catalysed by 5'/3'-nucleotidase: AV541_00790; 5'-nucleotidase / UDP-sugar diphosphatase: AV541_04100.
- Uracil <=> Pseudouridine 5'-phosphate. Uracil + D-Ribose 5-phosphate <=> Pseudouridine 5'-phosphate + H2O (R01055, EC 4.2.1.70). Catalysed by pseudouridylate synthase: AV541_04880.
- dUMP => dUDP. ATP + dUMP <=> ADP + dUDP (R02098, EC 2.7.4.9). Catalysed by dTMP kinase: AV541_02735.
- dUMP => Deoxyuridine. dUMP + H2O <=> Deoxyuridine + Orthophosphate (R02102, EC 3.1.3.5). Catalysed by 5'/3'-nucleotidase: AV541_00790; 5'-nucleotidase / UDP-sugar diphosphatase: AV541_04100.
- dTMP => Thymidine. dTMP + H2O <=> Thymidine + Orthophosphate (R01569, EC 3.1.3.5). Catalysed by 5'/3'-nucleotidase: AV541_00790; 5'-nucleotidase / UDP-sugar diphosphatase: AV541_04100.
- dTTP => dTMP. dTTP + H2O <=> dTMP + Diphosphate (R11323, EC 3.6.1.-). Catalysed by nucleoside triphosphate pyrophosphatase: AV541_04810.
- UTP => UMP. UTP + H2O <=> UMP + Diphosphate (R00662, EC 3.6.1.-). Catalysed by nucleoside triphosphate pyrophosphatase: AV541_04810.
- CTP => CMP. CTP + H2O <=> CMP + Diphosphate (R00515, EC 3.6.1.-). Catalysed by nucleoside triphosphate pyrophosphatase: AV541_04810.
- CMP => Cytidine. CMP + H2O <=> Cytidine + Orthophosphate (R00511, EC 3.1.3.5). Catalysed by 5'/3'-nucleotidase: AV541_00790; 5'-nucleotidase / UDP-sugar diphosphatase: AV541_04100.
- CMP <=> CDP. ATP + CMP <=> ADP + CDP (R00512, EC 2.7.4.25). Catalysed by CMP/dCMP kinase: AV541_08425.
- dCDP <=> dCTP. ATP + dCDP <=> ADP + dCTP (R02326, EC 2.7.4.6). Catalysed by nucleoside-diphosphate kinase: AV541_10030.
- dCMP => Deoxycytidine. dCMP + H2O <=> Deoxycytidine + Orthophosphate (R01664, EC 3.1.3.5). Catalysed by 5'/3'-nucleotidase: AV541_00790; 5'-nucleotidase / UDP-sugar diphosphatase: AV541_04100.
- dCMP <=> dCDP. ATP + dCMP <=> ADP + dCDP (R01665, EC 2.7.4.25). Catalysed by CMP/dCMP kinase: AV541_08425.
- 2'-Deoxy-5-hydroxymethylcytidine-5'-diphosphate => 2'-Deoxy-5-hydroxymethylcytidine-5'-triphosphate. 2'-Deoxy-5-hydroxymethylcytidine-5'-diphosphate + ATP <=> 2'-Deoxy-5-hydroxymethylcytidine-5'-triphosphate + ADP (R00139, EC 2.7.4.6). Catalysed by nucleoside-diphosphate kinase: AV541_10030.
- Deoxycytidine => Deoxyuridine. Deoxycytidine + H2O <=> Deoxyuridine + Ammonia (R02485, EC 3.5.4.5). Catalysed by cytidine deaminase: AV541_07025.
- dCTP => dUTP. dCTP + H2O <=> dUTP + Ammonia (R02325, EC 3.5.4.13). Catalysed by dCTP deaminase: dcd (AV541_09740).
- Cytidine => Uridine. Cytidine + H2O <=> Uridine + Ammonia (R01878, EC 3.5.4.5). Catalysed by cytidine deaminase: AV541_07025.
- 3'-UMP => Uridine. 3'-UMP + H2O <=> Uridine + Orthophosphate (R01877, EC 3.1.3.6). Catalysed by 5'/3'-nucleotidase: AV541_00790.
- 3'-CMP => Cytidine. 3'-CMP + H2O <=> Cytidine + Orthophosphate (R02370, EC 3.1.3.6). Catalysed by 5'/3'-nucleotidase: AV541_00790.

This pathway is Pyrimidine metabolism - Thermus parvatiensis.
KEGG pathway tpar00240
Class: Metabolism > Nucleotide metabolism

[Modules complete in this genome]
- Pyrimidine ribonucleotide biosynthesis, UMP => UDP/UTP,CDP/CTP (M00052)
